N(7)-methylguanine-tRNA biosynthesis in Lachnospira multipara

Class: tRNA modification. Proteins placed by automatic annotation (unreviewed entries).

Member: tRNA (guanine(46)-N(7))-methyltransferase (EC 2.1.1.33). Genes: trmB (SAMN05216537_10697, A0A1H5U5L0)
  guanosine(46) in tRNA + S-adenosyl-L-methionine = N(7)-methylguanosine(46) in tRNA + S-adenosyl-L-homocysteine [RHEA:42708]
